Organism: Plasmodiophora brassicae. Proteins placed by automatic annotation (unreviewed entries).

Sub-pathway: L-homoserine from L-aspartate
Step 3 of 3: homoserine dehydrogenase (EC 1.1.1.3). Genes: PBRA_001548 (A0A0G4IZC7)
  L-homoserine + NADP(+) = L-aspartate 4-semialdehyde + NADPH + H(+) [RHEA:15761]

Sub-pathway: L-methionine from L-homocysteine (MetH route)
Step 1 of 1: methionine synthase (EC 2.1.1.13). Genes: PBRA_001783 (A0A0G4J072)
  (6S)-5-methyl-5,6,7,8-tetrahydrofolate + L-homocysteine = (6S)-5,6,7,8-tetrahydrofolate + L-methionine [RHEA:11172]

Not placed at a step:
Other members. Genes: PBRA_006480 (A0A0G4ITD7), PBRA_008691 (A0A0G4J322)

Pathway: L-methionine biosynthesis via de novo pathway (amino-acid biosynthesis) in Plasmodiophora brassicae.
